Organism: Mycobacterium terramassiliense. Proteins placed by automatic annotation (unreviewed entries).

Sub-pathway: L-cysteine from L-serine
Step 1 of 2: serine O-acetyltransferase (EC 2.3.1.30). Genes: MTAB308_5293 (A0A2U3NJQ4)
  L-serine + acetyl-CoA = O-acetyl-L-serine + CoA [RHEA:24560]

Pathway: L-cysteine biosynthesis (amino-acid biosynthesis) in Mycobacterium terramassiliense.
